A KEGG organism pathway
Organism: Enterococcus cecorum (Prokaryotes > Bacteria > Bacilli > Enterococcus)
Projected from a reference pathway through KEGG orthologs, so not all of it need apply to this organism.

Reaction sequence 1
1. D-Glucose 1-phosphate => dTDP-glucose. dTTP + D-Glucose 1-phosphate <=> Diphosphate + dTDP-glucose (R02328, EC 2.7.7.24). Catalysed by glucose-1-phosphate thymidylyltransferase: rmlA1 (NCTC12421_01511).
2. dTDP-glucose => dTDP-4-oxo-6-deoxy-D-glucose. dTDP-glucose <=> dTDP-4-oxo-6-deoxy-D-glucose + H2O (R06513, EC 4.2.1.46). Catalysed by dTDP-glucose 4,6-dehydratase: rmlB (NCTC12421_01509).
3. dTDP-4-oxo-6-deoxy-D-glucose <=> dTDP-4-dehydro-beta-L-rhamnose (R06514, EC 5.1.3.13). Catalysed by dTDP-4-dehydrorhamnose 3,5-epimerase: rfbC_1 (NCTC12421_00057), rfbC_2 (NCTC12421_01510).
4. dTDP-4-dehydro-beta-L-rhamnose => dTDP-L-rhamnose. dTDP-L-rhamnose + NADP+ <=> dTDP-4-dehydro-beta-L-rhamnose + NADPH + H+ (R02777, EC 1.1.1.133). Catalysed by dTDP-4-dehydrorhamnose reductase: rfbD (NCTC12421_00004), strL (NCTC12421_01508).

This pathway is Polyketide sugar unit biosynthesis - Enterococcus cecorum.
KEGG pathway ecec00523
Class: Metabolism > Metabolism of terpenoids and polyketides

Modules complete in this genome
  dTDP-L-Rha biosynthesis, Glc-1P => dTDP-L-Rha (M00793)
